9823 (GEMsforTrophicLevels): Reactions with no subsystem
Organism: Sus scrofa
3 reactions.

1. 3'-Phosphoadenylyl-sulfate:benzenamine N-sulfotransferase (R01861), EC 2.8.2.3
   aniline + PAPS <-> PAP + Benzenamine sulfate  (cytosol)

2. R06145, EC 2.4.1.87
   N-Acetyllactosamine (G00246) + UDP-D-galactose <-> Linear B type 2 trisaccharide + UDP (G10619)  (cytosol)

3. L-gulono-1,4-lactone:oxygen 3-oxidoreductase (R10053), EC 1.1.3.8
   L-gulono-1,4-lactone + O2 <-> ascorbate + H2O2  (cytosol)